Pathway: DNA replication - Cutibacterium equinum
KEGG pathway cequ03030
Organism: Cutibacterium equinum (Prokaryotes > Bacteria > Actinomycetota > Cutibacterium)
Projected from a reference pathway through KEGG orthologs, so not all of it need apply to this organism.
Class: Genetic Information Processing > Replication and repair

Genes
- O6R08_03320: DEDD exonuclease domain-containing protein [K02342; EC 2.7.7.7]
- O6R08_07850: 3'-5' exonuclease [K02342; EC 2.7.7.7]
- dnaE (O6R08_05125): DNA polymerase III subunit alpha [K02337; EC 2.7.7.7]
- O6R08_00885: DNA polymerase III subunit gamma and tau [K02343; EC 2.7.7.7]
- O6R08_01065: DNA polymerase III subunit delta' [K02341; EC 2.7.7.7]
- holA (O6R08_03970): DNA polymerase III subunit delta [K02340; EC 2.7.7.7]
- dnaN (O6R08_11215): DNA polymerase III subunit beta [K02338; EC 2.7.7.7]
- dnaB (O6R08_10725): replicative DNA helicase [K02314; EC 5.6.2.3]
- dnaG (O6R08_04275): DNA primase [K02316; EC 2.7.7.101]
- O6R08_07390: single-stranded DNA-binding protein [K03111]
- O6R08_10635: single-stranded DNA-binding protein [K03111]
- O6R08_07860: DUF4440 domain-containing protein [K03469; EC 3.1.26.4]
- O6R08_06520: ribonuclease HII [K03470; EC 3.1.26.4]
- polA (O6R08_03580): DNA polymerase I [K02335; EC 2.7.7.7]
- ligA (O6R08_07305): NAD-dependent DNA ligase LigA [K01972; EC 6.5.1.2]
